A KEGG organism pathway
Organism: Lysinibacillus xylanilyticus (Prokaryotes > Bacteria > Bacilli > Lysinibacillus)
Derived from the reference map by orthology, which does not show that the pathway is active here.
Only part of this genome's gene assignments is listed here.

Interactions and regulation (reference wiring, genes placed by orthology)
  Orthophosphoric monoester is linked to phnC (relation type not given).

Genes
  phnC (ACQCPS_07235): phosphonate transport system ATP-binding protein [K02041; EC 7.3.2.2]

Name of this pathway: ABC transporters - Lysinibacillus xylanilyticus
KEGG pathway lxn02010
Class: Environmental Information Processing > Membrane transport
